A KEGG organism pathway
Organism: Microtus oregoni (creeping vole) (Eukaryotes > Animals > Mammals > Rodents)
The steps and any description are KEGG's general ones. This genome's genes are matched to them by orthology.

[Genes]
* 121432295: actin, cytoplasmic 1-like [K05692]
* Nebl (121432559): nebulette isoform X1 [K25865]
* Itga8 (121432633): integrin alpha-8 [K06584]
* Nid1 (121432692): nidogen-1 [K06826]
* Actn2 (121432705): alpha-actinin-2 [K21073]
* Vim (121432726): vimentin [K07606]
* 121432993: tripartite motif-containing protein 54 [K10653]
* Neb (121433194): nebulin [K18267]
* Fmnl2 (121433195): formin-like protein 2 isoform X1 [K23957]
* Itgb6 (121433208): integrin beta-6 [K06589]
* 121433232: xin actin-binding repeat-containing protein [K27381]
* Itga6 (121433233): integrin alpha-6 isoform X1 [K06485]
* Fn1 (121433346): fibronectin isoform X1 [K05717]
* Myl1 (121433453): myosin light chain 1/3, skeletal muscle isoform isoform X1 [K05738]
* Col27a1 (121433823): collagen alpha-1(XXVII) chain [K19721]
* Pdlim3 (121433888): PDZ and LIM domain protein 3 isoform X1 [K23353]
* Actg2 (121433984): actin, gamma-enteric smooth muscle [K12315]
* Dsp (121434153): desmoplakin isoform X1 [K10381]
* Syne3 (121434370): nesprin-3 [K21761]
* Inf2 (121434404): inverted formin-2 isoform X1 [K23958]
* 121434799: myomesin-1-like isoform X1 [K24495]
* Myh6 (121434838): myosin-6 isoform X1 [K17751]
* Myh7 (121434863): myosin-7 [K17751]
* Sgcg (121435004): gamma-sarcoglycan [K12564]
* Col11a2 (121435221): collagen alpha-2(XI) chain [K19721]
* Zyx (121435403): zyxin isoform X1 [K06273]
* Col6a2 (121435515): collagen alpha-2(VI) chain [K06238]
* Col6a1 (121435588): collagen alpha-1(VI) chain [K06238]
* Fbln2 (121435853): fibulin-2 isoform X1 [K17307]
* Lbr (121435914): delta(14)-sterol reductase LBR [K19532; EC 1.3.1.70]
* 121435941: alpha-enolase [K01689; EC 4.2.1.11]
* Itgb4 (121436074): integrin beta-4 [K06525]
* Fmnl1 (121436092): formin-like protein 1 isoform X1 [K23957]
* Myl4 (121436246): myosin light chain 4 [K12750]
* Itga2b (121436258): integrin alpha-IIb [K06476]
* Itgb3 (121436323): integrin beta-3 [K06493]
* Diaph2 (121436627): protein diaphanous homolog 2 isoform X1 [K05741]
* Col4a5 (121436876): collagen alpha-5(IV) chain isoform X1 [K06237]
* 121436956: collagen alpha-6(IV) chain-like [K06237]
* 121437087: diaphanous 2 [K05741]
* 121437118: LOW QUALITY PROTEIN: collagen alpha-6(IV) chain-like [K06237]
* 121437119: LOW QUALITY PROTEIN: collagen alpha-5(IV) chain-like [K06237]
* 121437136: biglycan [K08118]
* 121437220: emerin [K12569]
* Fhl1 (121437367): four and a half LIM domains protein 1 isoform X1 [K14365]
* 121437491: four and a half LIM domains protein 1-like [K14365]
* Mybpc3 (121437668): myosin-binding protein C, cardiac-type [K12568]
* Sdc2 (121437673): syndecan-2 [K16336]
* 121437872: tropomodulin [K10370]
* Capza1 (121437972): F-actin-capping protein subunit alpha-1 [K10364]
* Ampd1 (121437983): AMP deaminase 1 isoform X1 [K01490; EC 3.5.4.6]
* 121437994: AMP deaminase [K01490; EC 3.5.4.6]
* Itga10 (121437996): integrin alpha-10 [K06586]
* Atp1a1 (121438022): sodium/potassium-transporting ATPase subunit alpha-1 [K01539; EC 7.2.2.13]
* Eno2 (121438254): gamma-enolase [K01689; EC 4.2.1.11]
* Itgb8 (121438607): integrin beta-8 isoform X1 [K06591]
* Vcl (121438647): vinculin isoform X1 [K05700]
* Myoz1 (121438661): myozenin-1 [K26050]
* Nid2 (121438670): nidogen-2 isoform X1 [K06826]
* Sdc1 (121438934): syndecan-1 [K06257]
* 121438964: dystrophin [K10366]
* 121439150: titin-like [K12567; EC 2.7.11.1]
* Itgav (121439259): integrin alpha-V isoform X1 [K06487]
* 121439279: integrin alpha-6 isoform X1 [K06485]
* Itga4 (121439315): integrin alpha-4 [K06483]
* Atp1b4 (121439429): protein ATP1B4 [K01540]
* 121439707: tripartite motif-containing protein 54 [K10653]
* 121440305: emerin [K12569]
* 121440317: biglycan [K08118]
* 121440388: biglycan [K08118]
* 121440398: biglycan [K08118]
* 121440445: biglycan [K08118]
* 121440586: myozenin [K26050]
* 121440617: lamin B [K07611]
* 121440619: fibrillin 2/3 [K23342]
* 121440763: emerin [K12569]
* Col9a3 (121440803): collagen alpha-3(IX) chain [K08131]
* Sspn (121441492): sarcospan isoform X1 [K22194]
* Fmnl3 (121441499): formin-like protein 3 isoform X1 [K23957]
* Lmod3 (121441581): leiomodin-3 [K22030]
* Dmd (121441612): dystrophin isoform X1 [K10366]
* 121441803: alpha-enolase [K01689; EC 4.2.1.11]
* 121441845: desmoglein-2-like [K07597]
* 121441874: desmocollin-2 isoform X1 [K07601]
* 121441888: dystrobrevin alpha [K26998]
* Fmn2 (121442086): formin-2 [K02184]
* Atp1a2 (121442115): sodium/potassium-transporting ATPase subunit alpha-2 [K01539; EC 7.2.2.13]
* 121442116: sodium/potassium-transporting ATPase subunit alpha-4 [K01539; EC 7.2.2.13]
* 121442191: collagen type III alpha [K19720]
* 121442196: collagen type V/XI/XXIV/XXVII, alpha [K19721]
* 121442248: myotilin isoform X1 [K19875]
* 121442324: telethonin [K19879]
* Jup (121442411): junction plakoglobin isoform X1 [K10056]
* 121442781: laminin, alpha 1/2 [K05637]
* Sgcz (121442827): zeta-sarcoglycan [K27062]
* Tmem43 (121443087): transmembrane protein 43 [K27488]
* 121443541: agrin [K06254]
* 121443618: lamin B [K07611]
* 121443619: fibrillin 2/3 [K23342]
* 121444092: actin, cytoplasmic 2 [K05692]
* Itgb7 (121444246): integrin beta-7 [K06590]
* 121444606: actin, cytoplasmic 2 [K05692]
* 121445227: myozenin [K26050]
* Sun1 (121445545): SUN domain-containing protein 1 isoform X1 [K19347]
* 121445820: PDZ and LIM domain protein 7-like isoform X1 [K19867]
* 121445839: alpha-enolase-like isoform X1 [K01689; EC 4.2.1.11]
* Mybpc2 (121445902): myosin-binding protein C, fast-type [K12558]
* 121445957: actin, cytoplasmic 1 [K05692]
* Mybph (121445960): myosin-binding protein H [K24494]
* Tnnt2 (121446237): troponin T, cardiac muscle isoform X1 [K12045]
* Myl2 (121446255): myosin regulatory light chain 2, ventricular/cardiac muscle isoform [K10351]
* Eln (121446390): elastin isoform X1 [K14211]
* Csrp1 (121446507): cysteine and glycine-rich protein 1 [K09377]
* Lmod1 (121446611): leiomodin-1 [K22030]
* Col4a4 (121446838): collagen alpha-4(IV) chain [K06237]
* Col4a3 (121446839): collagen alpha-3(IV) chain [K06237]
* Sntb2 (121446871): beta-2-syntrophin [K24064]
* Acta1 (121446915): actin, alpha skeletal muscle [K10354]
* Itgb1 (121446963): integrin beta-1 isoform X1 [K05719]
* Col6a3 (121447015): collagen alpha-3(VI) chain [K06238]
* Des (121447214): desmin [K07610]
* Col11a1 (121447577): collagen alpha-1(XI) chain isoform X1 [K19721]
* 121448070: agrin [K06254]
* Hspg2 (121448110): basement membrane-specific heparan sulfate proteoglycan core protein [K06255]
* 121448134: alpha-enolase-like [K01689; EC 4.2.1.11]
* Sdc3 (121448150): syndecan-3 [K16337]
* 121448204: alpha-enolase-like isoform X1 [K01689; EC 4.2.1.11]
* Trim63 (121448282): E3 ubiquitin-protein ligase TRIM63 [K10655; EC 2.3.2.27]
* Capzb (121448466): F-actin-capping protein subunit beta isoform X1 [K10365]
* Fhl3 (121448488): four and a half LIM domains protein 3 [K24414]
* Myom3 (121448587): myomesin-3 [K24495]
* Col9a2 (121448750): collagen alpha-2(IX) chain [K08131]
* Ckm (121449044): creatine kinase M-type [K27382; EC 2.7.3.2]
* Sptbn4 (121449158): spectrin beta chain, non-erythrocytic 4 isoform X1 [K06115]
* Tnnt1 (121449307): troponin T, slow skeletal muscle isoform X1 [K10372]
* Lama2 (121449461): laminin subunit alpha-2 isoform X1 [K05637]
* Tnni3 (121449614): troponin I, cardiac muscle isoform X1 [K12044]
* Myoz2 (121449997): myozenin-2 isoform X1 [K26050]
* Atp1a3 (121450099): sodium/potassium-transporting ATPase subunit alpha-3 isoform X1 [K01539; EC 7.2.2.13]
* Csrp3 (121450167): cysteine and glycine-rich protein 3 [K09377]
* Fhl2 (121450278): four and a half LIM domains protein 2 isoform X1 [K14380]
* Tpm3 (121450391): tropomyosin alpha-3 chain isoform X1 [K09290]
* Daam2 (121450533): disheveled-associated activator of morphogenesis 2 isoform X1 [K04512]
* Lmna (121450573): lamin [K12641]
* 121450576: tropomodulin [K10370]
* Mypn (121450608): myopalladin [K22028]
* Ampd2 (121450746): AMP deaminase 2 isoform X1 [K01490; EC 3.5.4.6]
* Col9a1 (121450869): collagen alpha-1(IX) chain [K08131]
* Thbs3 (121450897): thrombospondin-3 [K04659]
* Myh14 (121450917): myosin-14 isoform X1 [K10352]
* Ank3 (121451004): ankyrin-3 isoform X1 [K09259]
* Ankrd23 (121451127): ankyrin repeat domain-containing protein 23 isoform X1 [K21438]
* Mybphl (121451438): myosin-binding protein H-like isoform X1 [K24494]
* Col5a3 (121451802): collagen alpha-3(V) chain isoform X1 [K19721]
* Syne2 (121452184): nesprin-2 isoform X1 [K19346]
* Daam1 (121452218): disheveled-associated activator of morphogenesis 1 isoform X1 [K04512]
* Ank2 (121452835): ankyrin-2 isoform X1 [K09255]
* Pdlim5 (121453248): PDZ and LIM domain protein 5 isoform X1 [K19867]
* Diaph1 (121453255): protein diaphanous homolog 1 isoform X1 [K05740]
* 121453498: desmocollin-2-like isoform X1 [K07601]
* 121453509: myotilin isoform X1 [K19875]
* 121453587: desmoglein-2-like [K07597]
* 121453642: dystrobrevin alpha [K26998]
* Pdlim7 (121453698): PDZ and LIM domain protein 7 isoform X1 [K19867]
* Ankrd1 (121453804): ankyrin repeat domain-containing protein 1 [K21433]
* Actn3 (121454166): alpha-actinin-3 [K21073]
* Nrap (121454169): nebulin-related-anchoring protein isoform X1 [K24421]
* Ankrd2 (121454565): ankyrin repeat domain-containing protein 2 [K21434]
* Sptbn2 (121454619): spectrin beta chain, non-erythrocytic 2 [K23932]
* Pdlim1 (121454643): PDZ and LIM domain protein 1 [K23353]
* CUNH10orf71 (121454917): cardiac-enriched FHL2-interacting protein [K28413]
* Atp1b1 (121455045): sodium/potassium-transporting ATPase subunit beta-1 [K01540]
* Ldb3 (121455148): LIM domain-binding protein 3 isoform X1 [K19867]
* Tnnc1 (121455271): troponin C, slow skeletal and cardiac muscles [K05865]
* Itga1 (121455632): integrin alpha-1 [K06480]
* Thbs4 (121455743): thrombospondin-4 [K04659]
* Itga2 (121455957): integrin alpha-2 [K06481]
* Obscn (121456100): obscurin isoform X1 [K17531; EC 2.7.11.1]
* Myh10 (121456160): myosin-10 isoform X1 [K10352]
* 121456298: myosin heavy chain 1/2/3/4/8/13/7B/15 [K24220]
* Myh13 (121456344): myosin-13 [K24220]
* 121456393: myosin heavy chain 1/2/3/4/8/13/7B/15 [K24220]
* 121456394: myosin heavy chain 1/2/3/4/8/13/7B/15 [K24220]
* Myh8 (121456395): myosin-8 [K24220]
* 121456396: myosin heavy chain 1/2/3/4/8/13/7B/15 [K24220]
* Col1a1 (121456450): collagen alpha-1(I) chain [K06236]
* Itga3 (121456530): integrin alpha-3 isoform X1 [K06482]
* Eno3 (121456560): beta-enolase isoform X1 [K01689; EC 4.2.1.11]
* 121456714: telethonin-like [K19879]
* Atp1b2 (121456732): sodium/potassium-transporting ATPase subunit beta-2 isoform X1 [K01540]
* Pdlim4 (121456788): PDZ and LIM domain protein 4 isoform X1 [K23353]
* Sgca (121456881): alpha-sarcoglycan [K12565]
* Dcn (121457009): decorin isoform X1 [K04660]
* Tnnt3 (121457468): troponin T, fast skeletal muscle isoform X1 [K12046]
* Ampd3 (121457606): AMP deaminase 3 isoform X1 [K01490; EC 3.5.4.6]
* Myl11 (121457805): myosin regulatory light chain 2, skeletal muscle isoform [K12758]
* Tnni2 (121457854): troponin I, fast skeletal muscle [K12043]
* Tln1 (121458255): talin-1 isoform X1 [K06271]
* Tmod1 (121458282): tropomodulin-1 [K10370]
* Trim55 (121458402): tripartite motif-containing protein 55 isoform X1 [K10654]
* Tpm2 (121458416): tropomyosin beta chain isoform X1 [K10374]
* Diaph3 (121458429): protein diaphanous homolog 3 isoform X1 [K05745]
* Itga7 (121458703): integrin alpha-7 isoform X1 [K06583]
* 121458908: laminin, alpha 1/2 [K05637]
* 121458950: collagen type III alpha [K19720]
* 121458966: collagen type V/XI/XXIV/XXVII, alpha [K19721]
* Synpo2 (121459076): synaptopodin-2 [K24066]
* 121459113: myomesin-1 isoform X1 [K24495]
* Sptbn1 (121459319): spectrin beta chain, non-erythrocytic 1 isoform X1 [K06115]
* 121459676: integrin beta-7-like [K06590]
* Itga5 (121459683): integrin alpha-5 isoform X1 [K06484]
* Myl7 (121459703): myosin regulatory light chain 2, atrial isoform [K12754]
* Lmnb2 (121459725): lamin-B2 [K07611]
* Myh7b (121460110): myosin-7B [K24220]
* Myl9 (121460155): myosin regulatory light polypeptide 9 [K12755]
* Sdc4 (121460271): syndecan-4 [K16338]
* Tnnc2 (121460346): troponin C, skeletal muscle [K12042]
* Snta1 (121460543): alpha-1-syntrophin isoform X1 [K24063]
* Pdlim2 (121460603): PDZ and LIM domain protein 2 [K23353]
* Sgcb (121460732): beta-sarcoglycan [K12566]
* Csrp2 (121461063): cysteine and glycine-rich protein 2 [K09377]
* 121461228: four and a half LIM domains protein 1-like [K14365]
* Fbln1 (121461258): fibulin-1 isoform X1 [K17307]
* Sun2 (121461343): SUN domain-containing protein 2 isoform X1 [K19347]
* Sntb1 (121461503): beta-1-syntrophin [K24064]
* Myh9 (121461534): myosin-9 isoform X1 [K10352]
* Plec (121461562): plectin isoform X1 [K10388]
* Myh15 (121461603): myosin-15 [K24220]
* Itgb5 (121461917): integrin beta-5 [K06588]
* Col4a2 (121462265): collagen alpha-2(IV) chain [K06237]
* Col4a1 (121462266): collagen alpha-1(IV) chain [K06237]
* Myom2 (121462435): myomesin-2 [K24495]
* Col5a1 (121462615): collagen alpha-1(V) chain isoform X1 [K19721]
* Sptan1 (121462671): spectrin alpha chain, non-erythrocytic 1 isoform X1 [K06114]
* Tpm4 (121462685): tropomyosin alpha-4 chain isoform X1 [K10375]
* Comp (121462777): cartilage oligomeric matrix protein [K04659]
* 121463023: F-actin-capping protein subunit beta-like [K10365]
* Flnc (121463330): filamin-C isoform X1 [K27393]
* Lmod2 (121463342): leiomodin-2 [K22030]
* Sgce (121463350): epsilon-sarcoglycan isoform X1 [K27061]
* Capza2 (121463369): F-actin-capping protein subunit alpha-2 [K10364]
* Col1a2 (121463383): collagen alpha-2(I) chain [K06236]
* Myh11 (121463629): myosin-11 isoform X1 [K10352]
* Sgcd (121463734): delta-sarcoglycan [K12563]
* Mybpc1 (121463753): myosin-binding protein C, slow-type [K12557]
* Col6a6 (121464154): collagen alpha-6(VI) chain [K06238]
* Dag1 (121464179): dystroglycan [K06265]
* 121464249: actin, cytoplasmic 1-like [K05692]
* Atp1b3 (121464359): sodium/potassium-transporting ATPase subunit beta-3 [K01540]
* Itga9 (121464384): integrin alpha-9 isoform X1 [K06585]
* 121464389: collagen alpha-4(VI) chain-like [K06238]
* Myl3 (121464393): myosin light chain 3 [K12749]
* Col6a5 (121464401): collagen alpha-5(VI) chain [K06238]
* Xirp1 (121464567): xin actin-binding repeat-containing protein 1 isoform X1 [K27381]
* Fbn3 (121464696): LOW QUALITY PROTEIN: fibrillin-3 [K23342]
* 121464845: actin, cytoplasmic 1 [K05692]
* Pkp2 (121464943): plakophilin-2 [K12642]
* 121465257: actin, cytoplasmic 2-like [K05692]
* Col24a1 (121465493): collagen alpha-1(XXIV) chain [K19721]
* Sptbn5 (121465530): LOW QUALITY PROTEIN: spectrin beta chain, non-erythrocytic 5 [K06115]
* Capza3 (121465583): F-actin-capping protein subunit alpha-3 [K10364]
* Capn3 (121465595): calpain-3 isoform X1 [K08573; EC 3.4.22.54]
* Fbn1 (121465615): fibrillin-1 [K06825]
* Thbs1 (121465637): thrombospondin-1 [K16857]
* Actc1 (121465679): actin, alpha cardiac muscle 1 [K12314]
* Tln2 (121465931): talin-2 isoform X1 [K06271]
* Tmod2 (121466084): tropomodulin-2 [K10370]
* Itga11 (121466152): integrin alpha-11 [K06587]
* Tmod3 (121466165): tropomodulin-3 isoform X1 [K10370]
* Tpm1 (121466184): tropomyosin alpha-1 chain isoform X1 [K10373]
* Syne1 (121466367): nesprin-1 isoform X1 [K19326]
* Thbs2 (121466624): thrombospondin-2 [K04659]

Name of this pathway: Cytoskeleton in muscle cells - Microtus oregoni (creeping vole)
KEGG pathway morg04820
Class: Cellular Processes > Cell motility

[Related pathways]
* ECM-receptor interaction; Motor proteins
